Regulon: PK13930.1 targets
Species: Cannabis sativa
Database: PlantRegMap
Method: promoter scan with the factor's binding motif, no further support

Genes with the motif in their promoter (672):
PK26794.1, PK20222.2, PK29163.1_4, PK01192.2, PK25766.1, PK00270.1, PK11825.1, PK10711.1_3, PK17109.1, PK16953.1_2, PK15262.1, PK00076.1, PK21271.1_2, PK17480.1, PK29389.1_3, PK03995.1_2, PK04336.2_3, PK09425.1_3, PK04510.1, PK16087.1, PK02649.1_2, PK12109.1, PK08433.1, PK03140.4, PK12126.1_2,
PK14778.2, PK26377.1_2, PK28544.1, PK00055.7_2, PK10376.1_2, PK02987.4_18, PK10273.1, PK00039.1, PK19792.1, PK21253.1_2, PK01918.1_2, PK27709.1_6, PK05587.1, PK29390.1_3, PK28195.1, PK10533.2_5, PK24434.1, PK20717.5_4, PK29341.1, PK15949.1_6, PK13880.1_5, PK00351.3_2, PK14972.1, PK19661.1, PK16254.1_2,
PK04797.1_2, PK05218.1, PK11526.1_4, PK16379.1_4, PK27152.1, PK08429.1, PK08683.1, PK02089.1_2, PK02430.1, PK16956.1_2, PK11909.1_2, PK16299.1_386, PK04997.1_5, PK29163.1_6, PK24637.1_2, PK13793.2, PK01354.2, PK26545.1_2, PK06360.2, PK15073.1, PK29505.1, PK18640.1_7, PK14947.2_14, PK10533.3, PK15144.1,
PK17129.1_2, PK08082.1_3, PK13122.1, PK25303.1_12, PK01832.1, PK24065.1, PK08137.1_4, PK18924.1_2, PK05970.1_3, PK00055.7, PK00585.2_2, PK23683.1, PK26545.1, PK10198.1, PK10533.1_6, PK02233.1_3, PK24637.2_5, PK07505.2_2, PK16884.2, PK18188.1_2, PK02096.1_4, PK25384.1, PK17369.1_57, PK17950.1, PK00962.1_6,
PK26695.1, PK06222.1, PK03177.2, PK20198.1, PK29390.1, PK14544.1_2, PK09467.2_2, PK03177.2_2, PK03111.1, PK08489.1_2, PK06929.2, PK23425.1, PK07950.1_4, PK09467.1_2, PK09937.1, PK25845.1_2, PK26231.1, PK19397.1_2, PK27008.1_7, PK18731.1, PK05627.2, PK27287.1_3, PK15604.1_2, PK28395.1_2, PK07777.1_2,
PK02004.1_2, PK05627.3, PK20279.1, PK13793.2_2, PK01354.1_4, PK02987.4_61, PK15604.1, PK25448.1_3, PK10173.1_2, PK22071.1_3, PK11048.1, PK01354.1_3, PK02677.2_170, PK18731.1_3, PK18406.1_4, PK29263.1, PK12621.1_4, PK00713.3, PK09109.1_2, PK24613.1_4, PK08137.1_5, PK12347.1, PK05559.1_6, PK22348.1, PK17707.1_5,
PK01934.1, PK26439.2_2, PK24497.1, PK24513.1_2, PK22921.2, PK13331.1_6, PK14951.1_4, PK08489.1, PK03743.1, PK08027.3, PK03413.1_5, PK09213.1_3, PK04017.1, PK19472.1_5, PK08277.2, PK01439.2_3, PK13086.2, PK21250.1, PK09940.1_2, PK02754.1, PK19559.1_2, PK20279.1_2, PK09185.1_2, PK23580.1, PK02168.1_2,
PK08212.2_2, PK19397.1_3, PK28418.1_11, PK04533.1_3, PK11758.1, PK23281.1, PK28875.1, PK03931.2_2, PK10712.6_5, PK12346.1_3, PK18218.1_4, PK25038.1_2, PK03507.1, PK02649.1_3, PK29505.1_2, PK05247.1_21, PK06470.1_4, PK20701.1, PK11134.1, PK19271.1, PK19568.2, PK14384.7, PK25316.2, PK02987.2_53, PK20055.1,
PK05457.2, PK05483.1_2, PK07173.1, PK28395.1, PK05940.1_2, PK07790.1, PK28069.1_5, PK17476.2, PK02234.1_3, PK08489.1_3, PK04004.2, PK09851.2, PK20906.1, PK10198.4, PK12775.1, PK07751.1_3, PK21420.1_3, PK29341.1_2, PK01439.1_3, PK16065.1_2, PK09047.1, PK10346.2, PK01354.1_2, PK16590.1_2, PK18134.1,
PK08212.3, PK03995.1, PK06466.1, PK18104.1, PK02096.1, PK11682.1, PK14972.3, PK26090.1, PK06929.1, PK02168.2_3, PK08757.1, PK17376.1_2, PK06863.1_2, PK29531.1, PK19254.1, PK16736.1, PK01354.2_2, PK19854.2, PK04066.1_2, PK26878.1_2, PK22113.1_2, PK05173.1_5, PK20760.1_2, PK02932.1_4, PK20446.1,
PK03656.1_2, PK13331.1, PK10696.1_2, PK28040.1, PK19627.1, PK02168.2, PK28211.1, PK20446.1_2, PK26031.1, PK19389.1_3, PK21401.1, PK26494.1_2, PK15287.2, PK06126.1_2, PK05559.1_10, PK16065.1, PK06170.2_4, PK17369.1_66, PK16352.1_3, PK10381.1_2, PK12650.1_6, PK18098.1_2, PK13111.1_4, PK00138.2_2, PK20472.1_2,
PK06614.4_50, PK17794.1_2, PK22287.1, PK02182.1, PK21903.1, PK03086.1_2, PK12407.1, PK16352.2, PK01971.1, PK12666.1, PK20508.1, PK07001.1, PK17899.1, PK10073.10, PK15949.1_5, PK05940.1, PK02570.2_3, PK02987.4_41, PK05330.1, PK06466.1_3, PK26570.1, PK19835.1, PK06487.1, PK16569.1, PK29559.1_2,
PK03325.3_2, PK04066.1, PK01192.2_2, PK12957.1, PK23064.1, PK01381.2, PK02948.1_2, PK24095.1, PK17507.6_3, PK09418.1, PK06344.3, PK20538.1, PK05538.2_2, PK00585.2_3, PK28544.1_2, PK07397.1, PK18314.1, PK29834.1, PK12767.4, PK01354.2_3, PK17406.1, PK21119.1, PK12305.1, PK17658.2_2, PK17658.1_3,
PK12327.1_2, PK06381.1, PK17376.1, PK26878.1, PK14087.1_2, PK11808.1_2, PK27811.1_2, PK29140.1, PK23992.1, PK17003.1_2, PK04642.1_4, PK12834.1_14, PK10346.2_2, PK18406.2_2, PK12775.1_3, PK00152.1_2, PK09851.1_3, PK14922.2, PK08154.1_3, PK19792.1_2, PK03991.1_4, PK26587.1, PK24142.1, PK19559.1_3, PK17591.1,
PK06656.2, PK16340.1, PK21214.1_2, PK16527.1, PK02234.1_4, PK24259.1, PK20216.1_2, PK24095.1_2, PK02004.2_2, PK07084.1, PK08216.1, PK26604.1_2, PK15770.1_4, PK24223.1_2, PK21420.1_2, PK01198.2, PK24937.1, PK04162.1_2, PK10094.2, PK12327.2, PK26062.1, PK01023.14_34, PK09723.1, PK18339.1, PK10649.1,
PK08277.1_3, PK05559.1_12, PK09851.1_4, PK03744.1_4, PK08489.1_4, PK01198.3, PK16283.1, PK12126.1, PK03707.1, PK15322.2, PK21058.1_2, PK11526.2, PK10094.1_2, PK12020.1_3, PK00876.3, PK01950.1_2, PK26639.1_3, PK17503.1_6, PK15073.2, PK06863.1, PK06008.1_5, PK10162.1_2, PK14481.1, PK12118.1_3, PK16275.1,
PK28786.1, PK17629.1, PK21531.2_4, PK14891.1, PK07407.1, PK20094.1, PK00201.2, PK06602.2_2, PK22874.1, PK06129.4_3, PK06470.1_3, PK03744.3_4, PK17507.8, PK15462.2_2, PK07950.2, PK27052.1, PK21065.1_2, PK29408.1, PK01807.3_2, PK10376.1, PK18339.1_2, PK19229.1_4, PK01119.3, PK25729.1, PK14843.1,
PK25205.1, PK25802.1, PK11825.1_2, PK03204.3, PK23995.1_2, PK18975.1_2, PK26639.1_2, PK12347.2_2, PK00585.1_2, PK17478.1, PK02948.1, PK20792.1, PK00651.1, PK22960.1_10, PK17644.1_2, PK23481.1, PK18406.1_3, PK12176.1, PK10678.1_2, PK02430.2, PK28575.1, PK29121.1, PK25049.1, PK10162.1, PK18640.1_6,
PK26494.1, PK23160.1, PK17506.1, PK07674.1_2, PK11796.2_2, PK00490.1_5, PK00039.1_2, PK10371.1, PK00367.1_3, PK12331.1, PK08212.2_3, PK10488.1, PK08012.1_2, PK00413.1_3, PK17480.1_2, PK22071.1, PK08277.1_4, PK15586.1, PK00275.1_6, PK21638.1, PK08027.3_2, PK18406.2_3, PK14003.1_2, PK27825.1_2, PK11393.1,
PK17506.1_2, PK05559.1_9, PK26439.2, PK16488.1, PK13971.3, PK12818.5, PK01165.2_2, PK17507.6, PK05218.1_2, PK07264.1, PK10562.1_2, PK24480.1, PK13086.1_2, PK15073.2_2, PK03219.2, PK08082.1, PK20809.1, PK10073.39, PK09236.1, PK10646.2, PK14087.1, PK20568.1, PK00275.1, PK23103.1_2, PK17707.2_3,
PK20775.1, PK08216.2, PK22036.1, PK18134.1_2, PK01574.1, PK01794.1, PK25863.1, PK09116.1, PK06772.1_4, PK02987.2_12, PK21982.1_4, PK24389.1_3, PK11765.1_3, PK01094.1, PK12638.1_2, PK01107.1_2, PK04914.2, PK26454.1_2, PK24637.2_2, PK14381.1_3, PK21633.1, PK04354.1_2, PK16299.1_120, PK13086.1, PK08757.1_2,
PK07075.1, PK17707.2_10, PK17948.1_2, PK15373.1_4, PK23640.1_2, PK13111.1_3, PK16084.1, PK05267.1, PK06126.2, PK07215.1, PK09213.1, PK12347.2, PK06747.1, PK13288.1_2, PK18188.1, PK16569.1_2, PK16884.2_2, PK04004.2_2, PK27287.1_2, PK28055.1_2, PK00861.2, PK28418.1_79, PK06470.2, PK09818.1, PK22283.1_2,
PK08712.1_3, PK27922.1, PK03744.4_3, PK25780.1, PK23833.1_2, PK25925.1_3, PK23103.1, PK18544.1, PK12297.1, PK08433.1_2, PK03565.2, PK23713.1, PK12321.1_3, PK06614.4_156, PK25120.1, PK03192.1, PK16353.1, PK13504.1, PK16524.1, PK10224.1, PK08712.1, PK04824.1, PK04354.1, PK15937.1, PK12650.2_4,
PK01501.1_2, PK02439.1_2, PK10696.1_3, PK09878.1_2, PK17959.1_2, PK15564.1, PK17507.8_2, PK11909.1, PK03753.1_3, PK03620.1, PK18839.1, PK19823.1_2, PK15073.1_2, PK08027.3_3, PK04591.2, PK05559.1_5, PK02570.1_3, PK07697.1_2, PK03499.1_2, PK03744.2_3, PK02279.1, PK22803.1, PK00036.1_2, PK05622.2, PK07995.1,
PK27937.1_2, PK26062.1_2, PK14384.1_4, PK10501.1_2, PK26106.1_2, PK01562.2, PK24582.1, PK05127.1, PK09363.1, PK05559.1_2, PK06769.1, PK28036.1, PK22917.1, PK14374.4, PK10094.1, PK04742.2_6, PK15770.1_5, PK26090.1_2, PK04961.1_4, PK10244.1, PK05559.1_8, PK09109.2_2, PK20760.1, PK05261.4, PK10073.5_2,
PK04336.2_2, PK07505.1, PK10533.2, PK15989.1, PK24326.1_3, PK13748.1_3, PK01107.1, PK05896.1, PK08240.1, PK06466.1_2, PK24592.1, PK11808.2_2, PK10711.1_4, PK25525.1_2, PK01455.1, PK00585.1_3, PK17286.1, PK16363.1, PK08154.2_4, PK18098.1, PK04642.3_4, PK15770.1_6, PK19677.1, PK18731.1_2, PK15155.1,
PK03543.1, PK27070.1_111, PK12537.2, PK25049.1_2, PK28092.1_2, PK14319.2, PK11654.1, PK06227.1, PK09153.1_3, PK08489.1_6, PK26625.1, PK14058.3, PK07277.1, PK01718.1, PK09186.2, PK19229.1_6, PK11526.2_2, PK06614.4_60, PK27709.1_4, PK04642.2_4, PK02021.1, PK22986.1_8
